Pathway: Biotin metabolism - Phenylobacterium sp. NIBR 498073
KEGG pathway phey00780
Organism: Phenylobacterium sp. NIBR 498073 (Prokaryotes > Bacteria > Alphaproteobacteria > Phenylobacterium)
The steps and any description are KEGG's general ones. This genome's genes are matched to them by orthology.
Only part of this genome's gene assignments is listed here.
Class: Metabolism > Metabolism of cofactors and vitamins

Biotin (vitamin H or vitamin B7) is the essential cofactor of biotin-dependent carboxylases, such as pyruvate carboxylase and acetyl-CoA carboxylase. Mammals cannot synthesize biotin, while in bacteria, fungi, and plants it is synthesized from pimelate thioester through different pathways. In E. coli and many organisms, pimelate thioester is derived from malonyl-ACP. The pathway starts with the methylation to malonyl-ACP methyl ester, followed by the fatty acid chain elongation cycle to form pimeloyl-ACP methyl ester, which is then demethylated to form pimeloyl-ACP. Pimeloyl-ACP is converted to biotin through the final four steps in the biotin bicyclic ring assembly, which are conserved among biotin-producing organisms. In B. subtilis, biotin is derived from pimeloyl-ACP formed by oxidative cleavage of long-chain acyl-ACPs. Some bacteria synthesize biotin from pimeloyl-CoA derived from pimelate. Biotin is covalently attached to biotin-dependent carboxylase by biotin protein ligase, also known as holocarboxylase synthase in mammals, to form an active holocarboxylase. After degradation of the biotinylated carboxylase into biocytin, it is further degraded by biotinidase to release free biotin, which is recycled in holocarboxylase synthesis. Biotin is catabolized by beta-oxidation of the valeric acid side chain or oxidation of sulfur in the heterocyclic ring.

Biotin biosynthesis, pimeloyl-ACP/CoA => biotin (module M00123, complete in this genome)
1) Pimeloyl-[acyl-carrier protein] => 8-Amino-7-oxononanoate. Pimeloyl-[acyl-carrier protein] + L-Alanine <=> 8-Amino-7-oxononanoate + Acyl-carrier protein + CO2 (R10124, EC 2.3.1.47). Catalysed by 8-amino-7-oxononanoate synthase: bioF (O4N75_05690).
2) New starting compound: Pimeloyl-CoA => 8-Amino-7-oxononanoate. Pimeloyl-CoA + L-Alanine <=> 8-Amino-7-oxononanoate + CoA + CO2 (R03210, EC 2.3.1.47). Catalysed by 8-amino-7-oxononanoate synthase: bioF.
3) 8-Amino-7-oxononanoate => 7,8-Diaminononanoate. Reaction R03231.
4) 7,8-Diaminononanoate => Dethiobiotin. ATP + 7,8-Diaminononanoate + CO2 <=> ADP + Orthophosphate + Dethiobiotin (R03182, EC 6.3.3.3). Catalysed by dethiobiotin synthetase: bioD (O4N75_05695).
5) Dethiobiotin => Biotin. Dethiobiotin + Sulfur donor + 2 S-Adenosyl-L-methionine + 2 e- + 2 H+ <=> Biotin + 2 L-Methionine + 2 5'-Deoxyadenosine (R01078, EC 2.8.1.6). Catalysed by biotin synthase: bioB (O4N75_01340).

Further reactions
* Malonyl-[acp] methyl ester => 3-Ketoglutaryl-[acp] methyl ester. Malonyl-[acp] methyl ester + Malonyl-[acyl-carrier protein] <=> 3-Ketoglutaryl-[acp] methyl ester + CO2 + Acyl-carrier protein (R10115, EC 2.3.1.179, 2.3.1.41). Catalysed by 3-oxoacyl-[acyl-carrier-protein] synthase I: fabB (O4N75_00250); 3-oxoacyl-[acyl-carrier-protein] synthase II: fabF (O4N75_11690), fabF (O4N75_19150).
* 3-Hydroxyglutaryl-[acp] methyl ester => Enoylglutaryl-[acp] methyl ester. 3-Hydroxyglutaryl-[acp] methyl ester <=> Enoylglutaryl-[acp] methyl ester + H2O (R10117, EC 4.2.1.59). Catalysed by 3-hydroxyacyl-[acyl-carrier-protein] dehydratase: fabZ (O4N75_13075).
* Glutaryl-[acp] methyl ester => 3-Ketopimeloyl-[acp] methyl ester. Glutaryl-[acp] methyl ester + Malonyl-[acyl-carrier protein] <=> 3-Ketopimeloyl-[acp] methyl ester + CO2 + Acyl-carrier protein (R10119, EC 2.3.1.179, 2.3.1.41). Catalysed by 3-oxoacyl-[acyl-carrier-protein] synthase I: fabB; 3-oxoacyl-[acyl-carrier-protein] synthase II: fabF.
* 3-Hydroxypimeloyl-[acp] methyl ester => Enoylpimeloyl-[acp] methyl ester. 3-Hydroxypimeloyl-[acp] methyl ester <=> Enoylpimeloyl-[acp] methyl ester + H2O (R10121, EC 4.2.1.59). Catalysed by 3-hydroxyacyl-[acyl-carrier-protein] dehydratase: fabZ.
* 8-Amino-7-(carboxyamino)nonanoate => Dethiobiotin. 8-Amino-7-(carboxyamino)nonanoate + ATP <=> Dethiobiotin + ADP + Orthophosphate (R12934, EC 6.3.3.3). Catalysed by dethiobiotin synthetase: bioD.

Modules complete in this genome
* Biotin biosynthesis, pimeloyl-ACP/CoA => biotin (M00123)
